4-aminobutanoate degradation in Himantopus himantopus

Class: Amino-acid degradation. Proteins placed by automatic annotation (unreviewed entries).

Member: succinate-semialdehyde dehydrogenase (NAD(+)) (EC 1.2.1.24); succinate-semialdehyde dehydrogenase [NAD(P)(+)] (EC 1.2.1.16). Genes: Aldh5a1 (HIMHIM_R13198, A0A7L1LAW4)
  succinate semialdehyde + NAD(+) + H2O = succinate + NADH + 2 H(+) [RHEA:13217]
